L-serine biosynthesis in Apophysomyces ossiformis

Class: Amino-acid biosynthesis. Proteins placed by automatic annotation (unreviewed entries).

Sub-pathway: L-serine from 3-phospho-D-glycerate
Step 2 of 3: phosphoserine transaminase (EC 2.6.1.52). Genes: EC973_002714 (A0A8H7BMI8)
  O-phospho-L-serine + 2-oxoglutarate = 3-phosphooxypyruvate + L-glutamate [RHEA:14329]
  4-(phosphooxy)-L-threonine + 2-oxoglutarate = (R)-3-hydroxy-2-oxo-4-phosphooxybutanoate + L-glutamate [RHEA:16573]

Not placed at a step:
Other members. Genes: EC973_005971 (A0A8H7BP08)
